superpathway of choline biosynthesis

Organism: Ananas comosus
Source: PineappleCyc enzyme list, placed on PMN pathways by enzyme name (computationally predicted pathway/genome database)

Steps:
[choline biosynthesis I]
1. H+ + L-serine => ethanolamine + CO2 (EC 4.1.1; RXN-5641)
   no enzyme is linked to this step in the database
2. ethanolamine + ATP => H+ + O-phosphoethanolamine + ADP (EC 2.7.1.82; ETHANOLAMINE-KINASE-RXN)
   enzyme: ethanolamine kinase, encoded by Aco030746, Aco006842, Aco028135, Aco000770, Aco020925, Aco001171, Aco020361, Aco006277, Aco019901, Aco020894
3. S-adenosyl-L-methionine + O-phosphoethanolamine => H+ + S-adenosyl-L-homocysteine + N-methylethanolamine phosphate (EC 2.1.1.103; 2.1.1.103-RXN)
   enzyme: phosphoethanolamine N-methyltransferase, encoded by Aco010128, Aco002360, Aco018336, Aco007743, Aco027042, Aco015431
4. S-adenosyl-L-methionine + N-methylethanolamine phosphate => H+ + N-dimethylethanolamine phosphate + S-adenosyl-L-homocysteine (EC 2.1.1.103; RXN-5642)
   no enzyme is linked to this step in the database
5. S-adenosyl-L-methionine + N-dimethylethanolamine phosphate => H+ + phosphocholine + S-adenosyl-L-homocysteine (EC 2.1.1.103; RXN-5643)
   no enzyme is linked to this step in the database
6. phosphocholine + H2O => choline + phosphate (EC 3.1.3.75; RXN-5647; location: periplasm (sensu Gram-negative Bacteria))
   enzyme: phosphocholine phosphatase, encoded by Aco005661, Aco015197, Aco009941
[choline biosynthesis III]
7. H+ + phosphocholine + CTP => CDP-choline + diphosphate (EC 2.7.7.15; 2.7.7.15-RXN)
   enzyme: CTP:phosphocholine cytidylyltransferase, encoded by Aco017001, Aco006595, Aco015987
8. a 1,2-diacyl-sn-glycerol + CDP-choline => a phosphatidylcholine + CMP + H+ (EC 2.7.8.2; RXN-5781)
   enzyme: diacylglycerol cholinephosphotransferase, encoded by Aco014256, Aco009167, Aco025397
9. a phosphatidylcholine + H2O => a phosphatidate + choline + H+ (EC 3.1.4.4; PHOSCHOL-RXN)
   enzyme: phosphatidylcholine cholineesterase, encoded by Aco013079, Aco011986, Aco030659, Aco019548, Aco018042, Aco016943, Aco013911, Aco008209, Aco016554, Aco002496, Aco014266, Aco030606, Aco009741, Aco001838
[choline biosynthesis II]
10. S-adenosyl-L-methionine + ethanolamine => H+ + N-monomethylethanolamine + S-adenosyl-L-homocysteine (EC 2.1.1; RXN-5761)
11. S-adenosyl-L-methionine + N-monomethylethanolamine => H+ + N-dimethylethanolamine + S-adenosyl-L-homocysteine (EC 2.1.1; RXN-5762)
12. S-adenosyl-L-methionine + N-dimethylethanolamine => H+ + choline + S-adenosyl-L-homocysteine (EC 2.1.1; RXN-5763)

Genes (39): Aco030746, Aco006842, Aco028135, Aco000770, Aco020925, Aco001171, Aco020361, Aco006277, Aco019901, Aco020894, Aco010128, Aco002360, Aco018336, Aco007743, Aco027042, Aco015431, Aco005661, Aco015197, Aco009941, Aco017001, Aco006595, Aco015987, Aco014256, Aco009167, Aco025397, Aco013079, Aco011986, Aco030659, Aco019548, Aco018042, Aco016943, Aco013911, Aco008209, Aco016554, Aco002496, Aco014266, Aco030606, Aco009741, Aco001838

Identifier: PWY-4762
Pathway class: Fatty Acid and Lipid Biosynthesis
Sub-pathways: choline biosynthesis III; choline biosynthesis I
Evidence in the reference record: curator inference

Summary (from the reference record of this pathway):
Summary from MetaCyc: Choline is a fundamental metabolite in plants because of its contribution to the synthesis of the membrane phospholipid phosphatidylcholine, which accounts for 40 to 60% of lipids in non-plastid plant membranes [PMID 12215503]. Choline is also a precursor for the formation of glycine betaine (glycine betaine biosynthesis III (plants)) in certain plants such as spinach, where this osmoprotectant is accumulated and confers also tolerance to salinity, drought, and other environmental stresses. In addition choline has been recognized as an essential nutrient for humans [PMID 11481443]. The choline biosynthetic pathway enables plants to decouple choline synthesis from lipid metabolism (Kennedy pathway - triacylglycerol biosynthesis) and provides them with the metabolic flexibility to adapt to environmental conditions where large and variable amounts of choline are beneficial for survival [PMID 11461929]. The first step in choline biosynthesis is the direct decarboxylation of serine to ethanolamine [PMID 11461929], which is catalyzed by a serine decarboxylase unique to plants [PMID 14634155]. Ethanolamine is widely recognized as the entrance compound to choline biosynthesis. The synthesis of choline from ethanolamine may take place at three parallel pathways, where three consecutive N-methylation steps are carried out either on free-bases, phospho-bases [PMID 10799484], phosphatidyl-bases [PMID 11481443] or a mixture of the latter. The biosynthesis of choline appears to be regulated by a feedback response of phosphocholine inhibiting its own synthesis by decreasing N-methyltransferase (PEAMT) activities involved in the pathway [PMID 10799484]. The activity of PEAMT was considerably increased when plants were exposed to salt stress [PMID 10799484] [PMID 12232019], which is consistent with the high demand for choline as osmoprotectant precursor in such plants. The release of choline from the different pathway levels is species-specific. Phosphocholine can either be directly dephosphorylated to release choline as observed in spinach [PMID 12232019] or incorporated into phosphatidylcholine with the subsequent release of choline, as in tobacco [PMID 10806254].
